Urea cycle in Melospiza melodia

Class: Nitrogen metabolism. Proteins placed by automatic annotation (unreviewed entries).

Sub-pathway: (N(omega)-L-arginino)succinate from L-aspartate and L-citrulline
Step 1 of 1: argininosuccinate synthase (EC 6.3.4.5). Genes: Ass1 (MELMEL_R11688, A0A7K4PFS4)
  L-citrulline + L-aspartate + ATP = 2-(N(omega)-L-arginino)succinate + AMP + diphosphate + H(+) [RHEA:10932]
